Organism: Serratia symbiotica str. Tucson. Proteins placed by automatic annotation (unreviewed entries).

Sub-pathway: ppGpp from GDP
Step 1 of 1: guanosine-3',5'-bis(diphosphate) 3'-diphosphatase (EC 3.1.7.2). Genes: spoT (SSYM_1032, E9CLC6)
  guanosine 3',5'-bis(diphosphate) + H2O = GDP + diphosphate + H(+) [RHEA:14253]

Pathway: ppGpp biosynthesis (purine metabolism) in Serratia symbiotica str. Tucson.
